Organism: Populus trichocarpa
Source: MapMan bin assignment (PLAZA 5.0)

Genes assigned to this bin (2):
- LOC7454574 (SUMO-activating enzyme subunit 1B-1)
- LOC7454734 (SUMO-activating enzyme subunit 1A)

MapMan bin: Protein homeostasis > ubiquitin-proteasome system > ubiquitin-fold protein conjugation > SUMO conjugation (sumoylation) > SUMO activating E1 heterodimer > small component SAE1
Identifier: 19.2.2.2.2.1
Parent bin: Protein homeostasis > ubiquitin-proteasome system > ubiquitin-fold protein conjugation > SUMO conjugation (sumoylation) > SUMO activating E1 heterodimer
